# Monobactam biosynthesis - Syntrophotalea carbinolica
KEGG pathway pca00261
Organism: Syntrophotalea carbinolica (Prokaryotes > Bacteria > Thermodesulfobacteriota > Syntrophotalea)
The steps and any description are KEGG's general ones. This genome's genes are matched to them by orthology.
Class: Metabolism > Biosynthesis of other secondary metabolites

[Reactions]
  L-Aspartate => 4-Phospho-L-aspartate. ATP + L-Aspartate <=> ADP + 4-Phospho-L-aspartate (R00480, EC 2.7.2.4). Catalysed by aspartate kinase: Pcar_1006.
  Sulfate => Adenylyl sulfate. ATP + Sulfate <=> Diphosphate + Adenylyl sulfate (R00529, EC 2.7.7.4). Catalysed by bifunctional enzyme CysN/CysC: cysN (Pcar_1768); sulfate adenylyltransferase subunit 2: cysD (Pcar_1769).
  Pyruvate + L-Aspartate 4-semialdehyde => (2S,4S)-4-Hydroxy-2,3,4,5-tetrahydrodipicolinate. L-Aspartate 4-semialdehyde + Pyruvate <=> (2S,4S)-4-Hydroxy-2,3,4,5-tetrahydrodipicolinate + H2O (R10147, EC 4.3.3.7). Catalysed by 4-hydroxy-tetrahydrodipicolinate synthase: dapA (Pcar_2421).
  (2S,4S)-4-Hydroxy-2,3,4,5-tetrahydrodipicolinate => 2,3,4,5-Tetrahydrodipicolinate. 2,3,4,5-Tetrahydrodipicolinate + NAD+ + H2O <=> (2S,4S)-4-Hydroxy-2,3,4,5-tetrahydrodipicolinate + NADH + H+ (R04198, EC 1.17.1.8). Catalysed by 4-hydroxy-tetrahydrodipicolinate reductase: dapB (Pcar_2422).
  (2S,4S)-4-Hydroxy-2,3,4,5-tetrahydrodipicolinate => 2,3,4,5-Tetrahydrodipicolinate. 2,3,4,5-Tetrahydrodipicolinate + NADP+ + H2O <=> (2S,4S)-4-Hydroxy-2,3,4,5-tetrahydrodipicolinate + NADPH + H+ (R04199, EC 1.17.1.8). Catalysed by 4-hydroxy-tetrahydrodipicolinate reductase: dapB.

[Other genes on the map]
  asd (Pcar_1903): aspartate-4-semialdehyde dehydrogenase [K00133; EC 1.2.1.11]
